Pathway: D-Amino acid metabolism - Acaryochloris marina
KEGG pathway amr00470
Organism: Acaryochloris marina (Prokaryotes > Bacteria > Cyanobacteriota > Acaryochloris)
The steps and any description are KEGG's general ones. This genome's genes are matched to them by orthology.
Class: Metabolism > Metabolism of other amino acids

## Reactions
  L-Alanine <=> D-Alanine (R00401, EC 5.1.1.1). Catalysed by alanine racemase: alr (AM1_0858).
  D-Alanine => D-Alanyl-D-alanine. ATP + 2 D-Alanine <=> ADP + Orthophosphate + D-Alanyl-D-alanine (R01150, EC 6.3.2.4). Catalysed by D-alanine-D-alanine ligase: ddl (AM1_2595), ddl (AM1_3124).
  D-Glutamine => D-Glutamate. D-Glutamine + H2O <=> D-Glutamate + Ammonia (R01579, EC 3.5.1.2). Catalysed by glutaminase: AM1_0365; phosphoribosylformylglycinamidine synthase subunit PurQ / glutaminase: purQ (AM1_1434).
  D-Glutamate => UDP-N-acetylmuramoyl-L-alanyl-D-glutamate. ATP + UDP-N-acetylmuramoyl-L-alanine + D-Glutamate <=> ADP + Orthophosphate + UDP-N-acetylmuramoyl-L-alanyl-D-glutamate (R02783, EC 6.3.2.9). Catalysed by UDP-N-acetylmuramoylalanine--D-glutamate ligase: murD (AM1_1525).
  L-Glutamate <=> D-Glutamate (R00260, EC 5.1.1.3). Catalysed by glutamate racemase: murI (AM1_0602).
  LL-2,6-Diaminoheptanedioate <=> meso-2,6-Diaminoheptanedioate (R02735, EC 5.1.1.7). Catalysed by diaminopimelate epimerase: dapF (AM1_2349).
  meso-2,6-Diaminoheptanedioate => L-Lysine. meso-2,6-Diaminoheptanedioate <=> L-Lysine + CO2 (R00451, EC 4.1.1.20). Catalysed by diaminopimelate decarboxylase: lysA (AM1_0412).
